Fatty acid activation in Chthonomonas calidirosea T49
Subsystem of EMBL GEMs Chthonomonas calidirosea T49, a genome-scale metabolic model of Chthonomonas calidirosea T49. It holds 3 reactions and 3 genes.
The model file names no subsystems; reactions are grouped by the subsystem or pathway that their identifiers have in BiGG, VMH, KEGG or MetaCyc, so a group may be only a fragment of its pathway.

reaction | equation | compartment | EC | gene rule | PMID
Fatty acid  CoA ligase  hexadecanoate | ATP + CoA + Hexadecanoate (n-C16:0) → AMP + Palmitoyl-CoA (n-C16:0CoA) + Diphosphate | cytosol | 6.2.1.3 | WP_016481736.1 or WP_016482540.1 or WP_081648352.1 | -
Fatty acid  CoA ligase  hexadecenoate | ATP + CoA + Hexadecenoate (n-C16:1) → AMP + Hexadecenoyl-CoA (n-C16:1CoA) + Diphosphate | cytosol | - | WP_016482540.1 or WP_081648352.1 | -
Fatty acid  CoA ligase  octadecenoate | ATP + CoA + Octadecenoate (n-C18:1) → AMP + Octadecenoyl-CoA (n-C18:1CoA) + Diphosphate | cytosol | - | WP_016482540.1 or WP_081648352.1 | -